One subsystem of EMBL GEMs Desulfovibrio dechloracetivorans BerOc1, a genome-scale metabolic model of Desulfovibrio dechloracetivorans BerOc1: 5 reactions and 2 genes.
The model file names no subsystems; reactions are grouped by the subsystem or pathway that their identifiers have in BiGG, VMH, KEGG or MetaCyc, so a group may be only a fragment of its pathway.

1. 4 hydroxyphenylacetate 3 monooxygenase nadh, EC 1.14.14.9
   H+ + NADH + O2 + 4-Hydroxyphenylacetate -> H2O + NAD+ + 3-4-Dihydroxyphenylacetate  (cytosol)
   Genes: WP_071543827.1

2. 3 4 dihydroxyphenylacetate 2 3 dioxygenase, EC 1.13.11.15
   O2 + 3-4-Dihydroxyphenylacetate -> H+ + 2-Hydroxy-5-carboxymethylmuconate-Semialdehyde  (cytosol)

3. 5 carboxy 2 oxohept 3 enedioate decarboxylation
   H+ + 5-Carboxy-2-oxohept-3-enedioate -> CO2 + 2-Hydroxyhepta-2-4-dienedioate  (cytosol)

4. 2hh24dd hydratase
   H2O + 2-Hydroxyhepta-2-4-dienedioate -> 4-Hydroxy-2-ketopimelate  (cytosol)
   Genes: WP_071545951.1

5. 4h2kpi Lyase, EC 4.1.2.52
   4-Hydroxy-2-ketopimelate -> Pyruvate + Succinic semialdehyde  (cytosol)

Genes: WP_071545951.1, WP_071543827.1

Subsystem: 4 hydroxyphenylacetate catabolism